Organism: Paraburkholderia rhizosphaerae. Proteins placed by automatic annotation (unreviewed entries).

Member: chorismate lyase (EC 4.1.3.40). Genes: ubiC (BX592_14214, A0A4V3HCH8)
  chorismate = 4-hydroxybenzoate + pyruvate [RHEA:16505]
Member: 4-hydroxybenzoate polyprenyltransferase (EC 2.5.1.39). Genes: ubiA (BX592_109172, A0A4R8LUE0)
  all-trans-octaprenyl diphosphate + 4-hydroxybenzoate = 4-hydroxy-3-(all-trans-octaprenyl)benzoate + diphosphate [RHEA:27782]
Member: 2-methoxy-6-polyprenyl-1,4-benzoquinol methylase (EC 2.1.1.201); demethylmenaquinone methyltransferase (EC 2.1.1.163). Genes: ubiE (BX592_103196, A0A4R8LYE9)
  a 2-methoxy-6-(all-trans-polyprenyl)benzene-1,4-diol + S-adenosyl-L-methionine = a 5-methoxy-2-methyl-3-(all-trans-polyprenyl)benzene-1,4-diol + S-adenosyl-L-homocysteine + H(+) [RHEA:28286]
  a 2-demethylmenaquinol + S-adenosyl-L-methionine = a menaquinol + S-adenosyl-L-homocysteine + H(+) [RHEA:42640]
Member: 4-hydroxy-3-polyprenylbenzoate decarboxylase (EC 4.1.1.98). Genes: ubiD (BX592_14711, A0A4R8L3I8)
  a 4-hydroxy-3-(all-trans-polyprenyl)benzoate + H(+) = a 2-(all-trans-polyprenyl)phenol + CO2 [RHEA:41680]
Member: 3-demethylubiquinol 3-O-methyltransferase (EC 2.1.1.64); 2-polyprenyl-6-hydroxyphenol methylase (EC 2.1.1.222). Genes: ubiG (BX592_11324, A0A4R8LP87)
  a 3-demethylubiquinol + S-adenosyl-L-methionine = a ubiquinol + S-adenosyl-L-homocysteine + H(+) [RHEA:44380]
  a 3-(all-trans-polyprenyl)benzene-1,2-diol + S-adenosyl-L-methionine = a 2-methoxy-6-(all-trans-polyprenyl)phenol + S-adenosyl-L-homocysteine + H(+) [RHEA:31411]
Member: 3-demethoxyubiquinol 3-hydroxylase (EC 1.14.99.60). Genes: coq7 (BX592_1095, A0A4R8LSY5)
  a 5-methoxy-2-methyl-3-(all-trans-polyprenyl)benzene-1,4-diol + AH2 + O2 = a 3-demethylubiquinol + A + H2O [RHEA:50908]
Other members. Genes: BX592_12798 (A0A4R8LBA7), BX592_109143 (A0A4R8LSA7), ubiJ (BX592_103194, A0A4R8LZ78), ubiK (BX592_103325, A0A4R8LZR2), ubiB (BX592_103193, A0A4R8M1L5)

Pathway: ubiquinone biosynthesis (cofactor biosynthesis) in Paraburkholderia rhizosphaerae.
